MapMan bin: RNA processing > RNA modification > thiolation > CTU1-URM1 pathway > adenylyltransferase (CNX5)
Species: Oryza brachyantha
Database: MapMan bin assignment (PLAZA 5.0)
Identifier: 16.5.5.1.3
Parent bin: RNA processing > RNA modification > thiolation > CTU1-URM1 pathway

Genes assigned to this bin (1):
- MOCS3
